Lipoic acid metabolism - Corynebacterium yudongzhengii
KEGG pathway cyz00785
Organism: Corynebacterium yudongzhengii (Prokaryotes > Bacteria > Actinomycetota > Corynebacterium)
The steps and any description are KEGG's general ones. This genome's genes are matched to them by orthology.
Only part of this genome's gene assignments is listed here.
Class: Metabolism > Metabolism of cofactors and vitamins

## Pyruvate oxidation, pyruvate => acetyl-CoA (module M00307, complete in this genome)
Step 1: Pyruvate + Thiamin diphosphate => 2-(alpha-Hydroxyethyl)thiamine diphosphate. Pyruvate + Thiamin diphosphate <=> 2-(alpha-Hydroxyethyl)thiamine diphosphate + CO2 (R00014, EC 1.2.4.1). Catalysed by pyruvate dehydrogenase E1 component: aceE (C3B44_03275).
Step 2: 2-(alpha-Hydroxyethyl)thiamine diphosphate + Enzyme N6-(lipoyl)lysine <=> [Dihydrolipoyllysine-residue acetyltransferase] S-acetyldihydrolipoyllysine + Thiamin diphosphate (R03270, EC 1.2.4.1). Catalysed by pyruvate dehydrogenase E1 component: aceE.
Step 3: [Dihydrolipoyllysine-residue acetyltransferase] S-acetyldihydrolipoyllysine => Acetyl-CoA + Enzyme N6-(dihydrolipoyl)lysine. Acetyl-CoA + Enzyme N6-(dihydrolipoyl)lysine <=> CoA + [Dihydrolipoyllysine-residue acetyltransferase] S-acetyldihydrolipoyllysine (R02569, EC 2.3.1.12). Catalysed by pyruvate dehydrogenase E2 component (dihydrolipoyllysine-residue acetyltransferase): C3B44_03485.
* Alternative to steps 1-3: Pyruvate => Acetyl-CoA. Pyruvate + CoA + NAD+ <=> Acetyl-CoA + CO2 + NADH + H+ (R00209, EC 1.2.1.104). Catalysed by pyruvate dehydrogenase E1 component: aceE; dihydrolipoyl dehydrogenase: lpdA (C3B44_01205); pyruvate dehydrogenase E2 component (dihydrolipoyllysine-residue acetyltransferase): C3B44_03485.
Step 4: Enzyme N6-(dihydrolipoyl)lysine <=> Enzyme N6-(lipoyl)lysine. Enzyme N6-(dihydrolipoyl)lysine + NAD+ <=> Enzyme N6-(lipoyl)lysine + NADH + H+ (R07618, EC 1.8.1.4). Catalysed by dihydrolipoyl dehydrogenase: lpdA.

## Glycine cleavage system (module M00621, complete in this genome)
Step 1: Glycine + Lipoylprotein <=> [Protein]-S8-aminomethyldihydrolipoyllysine + CO2 (R03425, EC 1.4.4.2). Catalysed by glycine cleavage system P protein (glycine dehydrogenase): gcvP (C3B44_03480).
Step 2: [Protein]-S8-aminomethyldihydrolipoyllysine + Tetrahydrofolate <=> Dihydrolipoylprotein + 5,10-Methylenetetrahydrofolate + Ammonia (R04125, EC 2.1.2.10). Catalysed by glycine cleavage system T protein (aminomethyltransferase): gcvT (C3B44_03475).
Step 3: Dihydrolipoylprotein <=> Lipoylprotein. Dihydrolipoylprotein + NAD+ <=> Lipoylprotein + NADH + H+ (R03815, EC 1.8.1.4). Catalysed by dihydrolipoyl dehydrogenase: lpdA.
Step 4: From the substrate of step 2: Glycine + Tetrahydrofolate => Ammonia + 5,10-Methylenetetrahydrofolate. Glycine + Tetrahydrofolate + NAD+ <=> 5,10-Methylenetetrahydrofolate + Ammonia + CO2 + NADH + H+ (R01221, EC 1.4.1.27). Catalysed by glycine cleavage system P protein (glycine dehydrogenase): gcvP; dihydrolipoyl dehydrogenase: lpdA; glycine cleavage system T protein (aminomethyltransferase): gcvT; glycine cleavage system H protein: gcvH (C3B44_03470).

## Lipoic acid biosynthesis, plants and bacteria, octanoyl-ACP => dihydrolipoyl-E2/H (module M00881, complete in this genome)
Step 1: Octanoyl-[acp] => [Lipoyl-carrier protein E2]-N6-octanoyl-L-lysine. Reaction R12427.
Step 2: [Lipoyl-carrier protein E2]-N6-octanoyl-L-lysine => Enzyme N6-(dihydrolipoyl)lysine. [Lipoyl-carrier protein E2]-N6-octanoyl-L-lysine + [Fe-S] cluster scaffold protein carrying a [4Fe-4S]2+ cluster + 2 S-Adenosyl-L-methionine + 2 Reduced [2Fe-2S] ferredoxin + 8 H+ <=> Enzyme N6-(dihydrolipoyl)lysine + [Fe-S] cluster scaffold protein + 2 Hydrogen sulfide + 4 Fe2+ + 2 L-Methionine + 2 5'-Deoxyadenosine + 2 Oxidized [2Fe-2S] ferredoxin (R12423, EC 2.8.1.8). Catalysed by lipoyl synthase: lipA (C3B44_03460).
Step 3: From the substrate of step 1: Octanoyl-[acp] => [Glycine cleavage system H]-N6-octanoyl-L-lysine. Reaction R12428.
Step 4: [Glycine cleavage system H]-N6-octanoyl-L-lysine => Dihydrolipoylprotein. [Glycine cleavage system H]-N6-octanoyl-L-lysine + [Fe-S] cluster scaffold protein carrying a [4Fe-4S]2+ cluster + 2 S-Adenosyl-L-methionine + 2 Reduced [2Fe-2S] ferredoxin + 8 H+ <=> Dihydrolipoylprotein + [Fe-S] cluster scaffold protein + 2 Hydrogen sulfide + 4 Fe2+ + 2 L-Methionine + 2 5'-Deoxyadenosine + 2 Oxidized [2Fe-2S] ferredoxin (R12424, EC 2.8.1.8). Catalysed by lipoyl synthase: lipA.

## Further reactions
* 2-Oxoglutarate + Thiamin diphosphate => 3-Carboxy-1-hydroxypropyl-ThPP. 2-Oxoglutarate + Thiamin diphosphate <=> 3-Carboxy-1-hydroxypropyl-ThPP + CO2 (R00621, EC 1.2.4.2). Catalysed by multifunctional 2-oxoglutarate metabolism enzyme: kgd (C3B44_07065).
* 3-Carboxy-1-hydroxypropyl-ThPP + Enzyme N6-(lipoyl)lysine <=> [Dihydrolipoyllysine-residue succinyltransferase] S-succinyldihydrolipoyllysine + Thiamin diphosphate (R03316, EC 1.2.4.2). Catalysed by multifunctional 2-oxoglutarate metabolism enzyme: kgd.
* [Dihydrolipoyllysine-residue succinyltransferase] S-succinyldihydrolipoyllysine => Succinyl-CoA + Enzyme N6-(dihydrolipoyl)lysine. Succinyl-CoA + Enzyme N6-(dihydrolipoyl)lysine <=> CoA + [Dihydrolipoyllysine-residue succinyltransferase] S-succinyldihydrolipoyllysine (R02570, EC 2.3.1.61). Catalysed by multifunctional 2-oxoglutarate metabolism enzyme: kgd.
* (R)-Lipoate => Lipoyl-AMP. ATP + (R)-Lipoate <=> Diphosphate + Lipoyl-AMP (R07770, EC 6.3.1.20). Catalysed by lipoate---protein ligase: C3B44_07285.
* Octanoic acid => [Lipoyl-carrier protein E2]-N6-octanoyl-L-lysine. ATP + Octanoic acid + Lipoyl-carrier protein E2 <=> [Lipoyl-carrier protein E2]-N6-octanoyl-L-lysine + AMP + Diphosphate (R12429, EC 6.3.1.20). Catalysed by lipoate---protein ligase: C3B44_07285.
* (R)-Lipoate => Lipoylprotein. ATP + (R)-Lipoate + Glycine cleavage system H <=> Lipoylprotein + AMP + Diphosphate (R12433, EC 6.3.1.20). Catalysed by lipoate---protein ligase: C3B44_07285.
* Dihydrolipoate => Dihydrolipoyl-AMP. ATP + Dihydrolipoate <=> Dihydrolipoyl-AMP + Diphosphate (R12434). Catalysed by lipoate---protein ligase: C3B44_07285.
* (R)-Lipoate => Enzyme N6-(lipoyl)lysine. ATP + (R)-Lipoate + Lipoyl-carrier protein E2 <=> Enzyme N6-(lipoyl)lysine + AMP + Diphosphate (R12449, EC 6.3.1.20). Catalysed by lipoate---protein ligase: C3B44_07285.

## Modules complete in this genome
* Glycine cleavage system (M00621)
* Pyruvate oxidation, pyruvate => acetyl-CoA (M00307)
* Lipoic acid biosynthesis, plants and bacteria, octanoyl-ACP => dihydrolipoyl-E2/H (M00881)
